Pathway: Methane metabolism - Apilactobacillus kunkeei
KEGG pathway lku00680
Organism: Apilactobacillus kunkeei (Prokaryotes > Bacteria > Bacilli > Apilactobacillus)
Genes are placed on KEGG's reference pathway by orthology. The organism may not use every step.
Class: Metabolism > Energy metabolism

## Reactions
* Glycine => L-Serine. 5,10-Methylenetetrahydrofolate + Glycine + H2O <=> Tetrahydrofolate + L-Serine (R00945, EC 2.1.2.1). Catalysed by glycine hydroxymethyltransferase: glyA (APS55_00105), glyA (APS55_01960).
* 2-Phospho-D-glycerate <=> Phosphoenolpyruvate. 2-Phospho-D-glycerate <=> Phosphoenolpyruvate + H2O (R00658, EC 4.2.1.11). Catalysed by enolase 1/2/3: eno (APS55_00735).
* Phosphoenolpyruvate => Oxaloacetate. Orthophosphate + Oxaloacetate <=> H2O + Phosphoenolpyruvate + CO2 (R00345, EC 4.1.1.31). Catalysed by phosphoenolpyruvate carboxylase: APS55_04305.
* Acetate <=> Acetyl phosphate. ATP + Acetate <=> ADP + Acetyl phosphate (R00315, EC 2.7.2.1). Catalysed by acetate kinase: APS55_07275.
* Acetyl phosphate <=> Acetyl-CoA. Acetyl-CoA + Orthophosphate <=> CoA + Acetyl phosphate (R00230, EC 2.3.1.8). Catalysed by phosphate acetyltransferase: APS55_00705.
* 3-Phospho-D-glycerate => 3-Phosphonooxypyruvate. 3-Phospho-D-glycerate + NAD+ <=> 3-Phosphonooxypyruvate + NADH + H+ (R01513, EC 1.1.1.95). Catalysed by D-3-phosphoglycerate dehydrogenase / 2-oxoglutarate reductase: APS55_04210.
* L-Serine => 5,10-Methylenetetrahydromethanopterin. L-Serine + 5,6,7,8-Tetrahydromethanopterin <=> 5,10-Methylenetetrahydromethanopterin + Glycine + H2O (R09099, EC 2.1.2.1). Catalysed by glycine hydroxymethyltransferase: glyA.
* 2-Phospho-D-glycerate <=> 3-Phospho-D-glycerate (R01518, EC 5.4.2.11). Catalysed by 2,3-bisphosphoglycerate-dependent phosphoglycerate mutase: gpmA (APS55_01470), APS55_01060.
